Organism: Anthoceros agrestis
Source: MapMan bin assignment (PLAZA 5.0)

Cofactor (1):
AagrBONN_evm.TU.Sc2ySwM_344.2222

N-acetyltransferase cofactor (1):
AagrBONN_evm.TU.Sc2ySwM_228.4048

MapMan bin: Cell cycle organisation > mitosis and meiosis > sister chromatid separation > cohesin establishment
Identifier: 13.3.4.3
Parent bin: Cell cycle organisation > mitosis and meiosis > sister chromatid separation
Child terms with annotated genes: Cell cycle organisation > mitosis and meiosis > sister chromatid separation > cohesin establishment > cohesin cofactor (PDS5) (1); Cell cycle organisation > mitosis and meiosis > sister chromatid separation > cohesin establishment > N-acetyltransferase cohesin cofactor (CTF7) (1)
